A KEGG organism pathway
Organism: Verrucosispora sp. NA02020 (Prokaryotes > Bacteria > Actinomycetota > Micromonospora)
The steps and any description are KEGG's general ones. This genome's genes are matched to them by orthology.

Reactions
* L-Methionine => S-Adenosyl-L-methionine. Orthophosphate + Diphosphate + S-Adenosyl-L-methionine <=> ATP + L-Methionine + H2O (R00177, EC 2.5.1.6). Catalysed by S-adenosylmethionine synthetase: HUT12_11095, HUT12_11100, HUT12_22035, HUT12_22040.
* cis-beta-D-Glucosyl-2-hydroxycinnamate => cis-2-Hydroxycinnamate. cis-beta-D-Glucosyl-2-hydroxycinnamate + H2O <=> cis-2-Hydroxycinnamate + D-Glucose (R04998, EC 3.2.1.21). Catalysed by beta-glucosidase: HUT12_17945; beta-glucosidase: HUT12_09140, HUT12_19710, HUT12_21395, HUT12_22005, HUT12_25410, HUT12_29530.

The pathway described above: Biosynthesis of various plant secondary metabolites - Verrucosispora sp. NA02020
KEGG pathway ver00999
Class: Metabolism > Biosynthesis of other secondary metabolites
